Pathway: Cyanoamino acid metabolism - Fusobacterium vincentii 3_1_36A2
KEGG pathway fnc00460
Organism: Fusobacterium vincentii 3_1_36A2 (Prokaryotes > Bacteria > Fusobacteriota > Fusobacterium)
Projected from a reference pathway through KEGG orthologs, so not all of it need apply to this organism.
Class: Metabolism > Metabolism of other amino acids

## Reactions
  L-Aspartate => L-Asparagine. ATP + L-Aspartate + Ammonia <=> AMP + Diphosphate + L-Asparagine (R00483, EC 6.3.1.1). Catalysed by aspartate--ammonia ligase: HMPREF0946_00261.
  L-Asparagine => L-Aspartate. L-Asparagine + H2O <=> L-Aspartate + Ammonia (R00485, EC 3.5.1.1). Catalysed by L-asparaginase: HMPREF0946_00236.
  3-Cyano-L-alanine => gamma-Glutamyl-beta-cyanoalanine. 3-Cyano-L-alanine + L-Glutamate <=> gamma-Glutamyl-beta-cyanoalanine + H2O (R03970, EC 2.3.2.2). Catalysed by gamma-glutamyltranspeptidase / glutathione hydrolase: HMPREF0946_00541, HMPREF0946_00346.
  3-Aminopropiononitrile => gamma-Glutamyl-beta-aminopropiononitrile. 3-Aminopropiononitrile + L-Glutamate <=> gamma-Glutamyl-beta-aminopropiononitrile + H2O (R03971, EC 2.3.2.2). Catalysed by gamma-glutamyltranspeptidase / glutathione hydrolase: HMPREF0946_00541, HMPREF0946_00346.
  Glycine <=> L-Serine. 5,10-Methylenetetrahydrofolate + Glycine + H2O <=> Tetrahydrofolate + L-Serine (R00945, EC 2.1.2.1). Catalysed by glycine hydroxymethyltransferase: HMPREF0946_01282.
